# Lipoic acid metabolism - Shewanella psychromarinicola
KEGG pathway spsr00785
Organism: Shewanella psychromarinicola (Prokaryotes > Bacteria > other Gammaproteobacteria > Shewanella)
Projected from a reference pathway through KEGG orthologs, so not all of it need apply to this organism.
Class: Metabolism > Metabolism of cofactors and vitamins

[Pyruvate oxidation, pyruvate => acetyl-CoA (module M00307, complete in this genome)]
(1) Pyruvate + Thiamin diphosphate => 2-(alpha-Hydroxyethyl)thiamine diphosphate. Pyruvate + Thiamin diphosphate <=> 2-(alpha-Hydroxyethyl)thiamine diphosphate + CO2 (R00014, EC 1.2.4.1). Catalysed by pyruvate dehydrogenase E1 component: aceE (EGC80_06070).
(2) 2-(alpha-Hydroxyethyl)thiamine diphosphate + Enzyme N6-(lipoyl)lysine <=> [Dihydrolipoyllysine-residue acetyltransferase] S-acetyldihydrolipoyllysine + Thiamin diphosphate (R03270, EC 1.2.4.1). Catalysed by pyruvate dehydrogenase E1 component: aceE.
(3) [Dihydrolipoyllysine-residue acetyltransferase] S-acetyldihydrolipoyllysine => Acetyl-CoA + Enzyme N6-(dihydrolipoyl)lysine. Acetyl-CoA + Enzyme N6-(dihydrolipoyl)lysine <=> CoA + [Dihydrolipoyllysine-residue acetyltransferase] S-acetyldihydrolipoyllysine (R02569, EC 2.3.1.12). Catalysed by pyruvate dehydrogenase E2 component (dihydrolipoyllysine-residue acetyltransferase): aceF (EGC80_06075).
- Alternative to steps 1-3: Pyruvate => Acetyl-CoA. Pyruvate + CoA + NAD+ <=> Acetyl-CoA + CO2 + NADH + H+ (R00209, EC 1.2.1.104). Catalysed by pyruvate dehydrogenase E1 component: aceE; dihydrolipoyl dehydrogenase: lpdA (EGC80_06080); pyruvate dehydrogenase E2 component (dihydrolipoyllysine-residue acetyltransferase): aceF.
(4) Enzyme N6-(dihydrolipoyl)lysine <=> Enzyme N6-(lipoyl)lysine. Enzyme N6-(dihydrolipoyl)lysine + NAD+ <=> Enzyme N6-(lipoyl)lysine + NADH + H+ (R07618, EC 1.8.1.4). Catalysed by dihydrolipoyl dehydrogenase: lpdA.

[Lipoic acid biosynthesis, plants and bacteria, octanoyl-ACP => dihydrolipoyl-E2/H (module M00881, complete in this genome)]
(1) Octanoyl-[acp] => [Lipoyl-carrier protein E2]-N6-octanoyl-L-lysine. Octanoyl-[acp] + Lipoyl-carrier protein E2 <=> [Lipoyl-carrier protein E2]-N6-octanoyl-L-lysine + Acyl-carrier protein (R12427, EC 2.3.1.181). Catalysed by lipoyl(octanoyl) transferase: lipB (EGC80_09055).
(2) [Lipoyl-carrier protein E2]-N6-octanoyl-L-lysine => Enzyme N6-(dihydrolipoyl)lysine. [Lipoyl-carrier protein E2]-N6-octanoyl-L-lysine + [Fe-S] cluster scaffold protein carrying a [4Fe-4S]2+ cluster + 2 S-Adenosyl-L-methionine + 2 Reduced [2Fe-2S] ferredoxin + 8 H+ <=> Enzyme N6-(dihydrolipoyl)lysine + [Fe-S] cluster scaffold protein + 2 Hydrogen sulfide + 4 Fe2+ + 2 L-Methionine + 2 5'-Deoxyadenosine + 2 Oxidized [2Fe-2S] ferredoxin (R12423, EC 2.8.1.8). Catalysed by lipoyl synthase: lipA (EGC80_09050).
(3) From the substrate of step 1: Octanoyl-[acp] => [Glycine cleavage system H]-N6-octanoyl-L-lysine. Octanoyl-[acp] + Glycine cleavage system H <=> [Glycine cleavage system H]-N6-octanoyl-L-lysine + Acyl-carrier protein (R12428, EC 2.3.1.181). Catalysed by lipoyl(octanoyl) transferase: lipB.
(4) [Glycine cleavage system H]-N6-octanoyl-L-lysine => Dihydrolipoylprotein. [Glycine cleavage system H]-N6-octanoyl-L-lysine + [Fe-S] cluster scaffold protein carrying a [4Fe-4S]2+ cluster + 2 S-Adenosyl-L-methionine + 2 Reduced [2Fe-2S] ferredoxin + 8 H+ <=> Dihydrolipoylprotein + [Fe-S] cluster scaffold protein + 2 Hydrogen sulfide + 4 Fe2+ + 2 L-Methionine + 2 5'-Deoxyadenosine + 2 Oxidized [2Fe-2S] ferredoxin (R12424, EC 2.8.1.8). Catalysed by lipoyl synthase: lipA.

[Glycine cleavage system (module M00621, complete in this genome)]
(1) Glycine + Lipoylprotein <=> [Protein]-S8-aminomethyldihydrolipoyllysine + CO2 (R03425, EC 1.4.4.2). Catalysed by glycine cleavage system P protein (glycine dehydrogenase): EGC80_00720.
(2) [Protein]-S8-aminomethyldihydrolipoyllysine + Tetrahydrofolate <=> Dihydrolipoylprotein + 5,10-Methylenetetrahydrofolate + Ammonia (R04125, EC 2.1.2.10). Catalysed by glycine cleavage system T protein (aminomethyltransferase): gcvT (EGC80_00730).
(3) Dihydrolipoylprotein <=> Lipoylprotein. Dihydrolipoylprotein + NAD+ <=> Lipoylprotein + NADH + H+ (R03815, EC 1.8.1.4). Catalysed by dihydrolipoyl dehydrogenase: lpdA.
(4) From the substrate of step 2: Glycine + Tetrahydrofolate => Ammonia + 5,10-Methylenetetrahydrofolate. Glycine + Tetrahydrofolate + NAD+ <=> 5,10-Methylenetetrahydrofolate + Ammonia + CO2 + NADH + H+ (R01221, EC 1.4.1.27). Catalysed by glycine cleavage system P protein (glycine dehydrogenase): EGC80_00720; dihydrolipoyl dehydrogenase: lpdA; glycine cleavage system T protein (aminomethyltransferase): gcvT; glycine cleavage system H protein: gcvH (EGC80_00725).

[Further reactions]
- Links Enzyme N6-(dihydrolipoyl)lysine + 2-Methylpropanoyl-CoA and [Dihydrolipoyllysine-residue (2-methylpropanoyl)transferase] S-(2-methylpropanoyl)dihydrolipoyllysine. 2-Methylpropanoyl-CoA + Enzyme N6-(dihydrolipoyl)lysine <=> CoA + [Dihydrolipoyllysine-residue (2-methylpropanoyl)transferase] S-(2-methylpropanoyl)dihydrolipoyllysine (R02662, EC 2.3.1.168). Catalysed by 2-oxoisovalerate dehydrogenase E2 component (dihydrolipoyl transacylase): EGC80_16715.
- Links Enzyme N6-(dihydrolipoyl)lysine + (S)-2-Methylbutanoyl-CoA and [Dihydrolipoyllysine-residue (2-methylpropanoyl)transferase] S-(2-methylbutanoyl)dihydrolipoyllysine. (S)-2-Methylbutanoyl-CoA + Enzyme N6-(dihydrolipoyl)lysine <=> CoA + [Dihydrolipoyllysine-residue (2-methylpropanoyl)transferase] S-(2-methylbutanoyl)dihydrolipoyllysine (R03174, EC 2.3.1.168). Catalysed by 2-oxoisovalerate dehydrogenase E2 component (dihydrolipoyl transacylase): EGC80_16715.
- Links Enzyme N6-(dihydrolipoyl)lysine + 3-Methylbutanoyl-CoA and [Dihydrolipoyllysine-residue (2-methylpropanoyl)transferase] S-(3-methylbutanoyl)dihydrolipoyllysine. 3-Methylbutanoyl-CoA + Enzyme N6-(dihydrolipoyl)lysine <=> CoA + [Dihydrolipoyllysine-residue (2-methylpropanoyl)transferase] S-(3-methylbutanoyl)dihydrolipoyllysine (R04097, EC 2.3.1.168). Catalysed by 2-oxoisovalerate dehydrogenase E2 component (dihydrolipoyl transacylase): EGC80_16715.
- 2-Oxoglutarate + Thiamin diphosphate => 3-Carboxy-1-hydroxypropyl-ThPP. 2-Oxoglutarate + Thiamin diphosphate <=> 3-Carboxy-1-hydroxypropyl-ThPP + CO2 (R00621, EC 1.2.4.2). Catalysed by 2-oxoglutarate dehydrogenase E1 component: sucA (EGC80_14260).
- 3-Carboxy-1-hydroxypropyl-ThPP + Enzyme N6-(lipoyl)lysine <=> [Dihydrolipoyllysine-residue succinyltransferase] S-succinyldihydrolipoyllysine + Thiamin diphosphate (R03316, EC 1.2.4.2). Catalysed by 2-oxoglutarate dehydrogenase E1 component: sucA.
- Links Thiamin diphosphate + 3-Methyl-2-oxobutanoic acid and 2-Methyl-1-hydroxypropyl-ThPP. 3-Methyl-2-oxobutanoic acid + Thiamin diphosphate <=> 2-Methyl-1-hydroxypropyl-ThPP + CO2 (R07599, EC 1.2.4.4). Catalysed by 2-oxoisovalerate dehydrogenase E1 component subunit alpha: EGC80_16725; 2-oxoisovalerate dehydrogenase E1 component subunit beta: EGC80_16720.
- Links 2-Methyl-1-hydroxypropyl-ThPP + Enzyme N6-(lipoyl)lysine and Thiamin diphosphate + [Dihydrolipoyllysine-residue (2-methylpropanoyl)transferase] S-(2-methylpropanoyl)dihydrolipoyllysine. 2-Methyl-1-hydroxypropyl-ThPP + Enzyme N6-(lipoyl)lysine <=> [Dihydrolipoyllysine-residue (2-methylpropanoyl)transferase] S-(2-methylpropanoyl)dihydrolipoyllysine + Thiamin diphosphate (R07600, EC 1.2.4.4). Catalysed by 2-oxoisovalerate dehydrogenase E1 component subunit alpha: EGC80_16725; 2-oxoisovalerate dehydrogenase E1 component subunit beta: EGC80_16720.
- Links Thiamin diphosphate + 4-Methyl-2-oxopentanoate and 3-Methyl-1-hydroxybutyl-ThPP. 4-Methyl-2-oxopentanoate + Thiamin diphosphate <=> 3-Methyl-1-hydroxybutyl-ThPP + CO2 (R07601, EC 1.2.4.4). Catalysed by 2-oxoisovalerate dehydrogenase E1 component subunit alpha: EGC80_16725; 2-oxoisovalerate dehydrogenase E1 component subunit beta: EGC80_16720.
- Links 3-Methyl-1-hydroxybutyl-ThPP + Enzyme N6-(lipoyl)lysine and Thiamin diphosphate + [Dihydrolipoyllysine-residue (2-methylpropanoyl)transferase] S-(3-methylbutanoyl)dihydrolipoyllysine. 3-Methyl-1-hydroxybutyl-ThPP + Enzyme N6-(lipoyl)lysine <=> [Dihydrolipoyllysine-residue (2-methylpropanoyl)transferase] S-(3-methylbutanoyl)dihydrolipoyllysine + Thiamin diphosphate (R07602, EC 1.2.4.4). Catalysed by 2-oxoisovalerate dehydrogenase E1 component subunit alpha: EGC80_16725; 2-oxoisovalerate dehydrogenase E1 component subunit beta: EGC80_16720.
- Links Thiamin diphosphate + (S)-3-Methyl-2-oxopentanoic acid and 2-Methyl-1-hydroxybutyl-ThPP. (S)-3-Methyl-2-oxopentanoic acid + Thiamin diphosphate <=> 2-Methyl-1-hydroxybutyl-ThPP + CO2 (R07603, EC 1.2.4.4). Catalysed by 2-oxoisovalerate dehydrogenase E1 component subunit alpha: EGC80_16725; 2-oxoisovalerate dehydrogenase E1 component subunit beta: EGC80_16720.
- Links 2-Methyl-1-hydroxybutyl-ThPP + Enzyme N6-(lipoyl)lysine and Thiamin diphosphate + [Dihydrolipoyllysine-residue (2-methylpropanoyl)transferase] S-(2-methylbutanoyl)dihydrolipoyllysine. 2-Methyl-1-hydroxybutyl-ThPP + Enzyme N6-(lipoyl)lysine <=> [Dihydrolipoyllysine-residue (2-methylpropanoyl)transferase] S-(2-methylbutanoyl)dihydrolipoyllysine + Thiamin diphosphate (R07604, EC 1.2.4.4). Catalysed by 2-oxoisovalerate dehydrogenase E1 component subunit alpha: EGC80_16725; 2-oxoisovalerate dehydrogenase E1 component subunit beta: EGC80_16720.
- [Dihydrolipoyllysine-residue succinyltransferase] S-glutaryldihydrolipoyllysine => Enzyme N6-(dihydrolipoyl)lysine + Glutaryl-CoA. Glutaryl-CoA + Enzyme N6-(dihydrolipoyl)lysine <=> CoA + [Dihydrolipoyllysine-residue succinyltransferase] S-glutaryldihydrolipoyllysine (R02571, EC 2.3.1.61). Catalysed by 2-oxoglutarate dehydrogenase E2 component (dihydrolipoamide succinyltransferase): odhB (EGC80_14265).
- [Dihydrolipoyllysine-residue succinyltransferase] S-succinyldihydrolipoyllysine => Succinyl-CoA + Enzyme N6-(dihydrolipoyl)lysine. Succinyl-CoA + Enzyme N6-(dihydrolipoyl)lysine <=> CoA + [Dihydrolipoyllysine-residue succinyltransferase] S-succinyldihydrolipoyllysine (R02570, EC 2.3.1.61). Catalysed by 2-oxoglutarate dehydrogenase E2 component (dihydrolipoamide succinyltransferase): odhB.

[Modules complete in this genome]
- Glycine cleavage system (M00621)
- Pyruvate oxidation, pyruvate => acetyl-CoA (M00307)
- Lipoic acid biosynthesis, plants and bacteria, octanoyl-ACP => dihydrolipoyl-E2/H (M00881)
